Cell cycle organisation > mitosis and meiosis > metaphase to anaphase transition > Anaphase-Promoting Complex/Cyclosome (APC/C)-dependent ubiquitination
Oropetium thomaeum, MapMan bin assignment (PLAZA 5.0)

Identifier: 13.3.3.1
Parent bin: Cell cycle organisation > mitosis and meiosis > metaphase to anaphase transition
Child terms with annotated genes: Cell cycle organisation > mitosis and meiosis > metaphase to anaphase transition > Anaphase-Promoting Complex/Cyclosome (APC/C)-dependent ubiquitination > APC/C E3 ubiquitin protein ligase complex (10); Cell cycle organisation > mitosis and meiosis > metaphase to anaphase transition > Anaphase-Promoting Complex/Cyclosome (APC/C)-dependent ubiquitination > E2 ubiquitin-conjugating protein (1); Cell cycle organisation > mitosis and meiosis > metaphase to anaphase transition > Anaphase-Promoting Complex/Cyclosome (APC/C)-dependent ubiquitination > activator protein (FZR) (1); Cell cycle organisation > mitosis and meiosis > metaphase to anaphase transition > Anaphase-Promoting Complex/Cyclosome (APC/C)-dependent ubiquitination > activator protein (CDC20) (3); Cell cycle organisation > mitosis and meiosis > metaphase to anaphase transition > Anaphase-Promoting Complex/Cyclosome (APC/C)-dependent ubiquitination > regulatory protein (OSD1/UVI4) (4)

Cell cycle organisation > mitosis and meiosis > metaphase to anaphase transition > Anaphase-Promoting Complex/Cyclosome (APC/C)-dependent ubiquitination > APC/C E3 ubiquitin protein ligase complex (10):
Ot_Chr5_g02928, Ot_Chr1_g21253, Ot_Chr1_gn30843, Ot_Chr2_g17428, Ot_Chr5_g03769, Ot_Chr4_g01311, Ot_Chr7_gn38053, Ot_Chr5_g05367, Ot_Chr4_g00634, Ot_Chr10_g26129

Cell cycle organisation > mitosis and meiosis > metaphase to anaphase transition > Anaphase-Promoting Complex/Cyclosome (APC/C)-dependent ubiquitination > E2 ubiquitin-conjugating protein (1):
Ot_Chr3_g09637

Cell cycle organisation > mitosis and meiosis > metaphase to anaphase transition > Anaphase-Promoting Complex/Cyclosome (APC/C)-dependent ubiquitination > activator protein (FZR) (1):
Ot_Chr3_gn33544

Cell cycle organisation > mitosis and meiosis > metaphase to anaphase transition > Anaphase-Promoting Complex/Cyclosome (APC/C)-dependent ubiquitination > activator protein (CDC20) (3):
Ot_Chr6_g01582, Ot_Chr10_gn30230, Ot_Chr1_g19339

Cell cycle organisation > mitosis and meiosis > metaphase to anaphase transition > Anaphase-Promoting Complex/Cyclosome (APC/C)-dependent ubiquitination > regulatory protein (OSD1/UVI4) (4):
Ot_Chr1_g02613, Ot_Chr1_g11242, Ot_Chr1_gn31646, Ot_Chr6_g22767
